Organism: Cenchrus purpureus
Source: MapMan bin assignment (PLAZA 5.0)

Genes assigned to this bin (3):
- GWHGAORA017669
- GWHGAORA027559
- GWHGAORA053920

MapMan bin: Protein modification > glycosylation > N-linked glycosylation > oligosaccharyl transferase (OST) complex > component OST2
Identifier: 18.1.1.5.2
Parent bin: Protein modification > glycosylation > N-linked glycosylation > oligosaccharyl transferase (OST) complex
